Arginine and proline metabolism - Oncorhynchus keta (chum salmon)
KEGG pathway oke00330
Organism: Oncorhynchus keta (chum salmon) (Eukaryotes > Animals > Fishes > other Teleostei)
Genes are placed on KEGG's reference pathway by orthology. The organism may not use every step.
Class: Metabolism > Amino acid metabolism

[Proline metabolism (module M00972, complete in this genome)]
Step 1: L-Ornithine <=> L-Glutamate 5-semialdehyde. L-Ornithine + 2-Oxoglutarate <=> L-Glutamate 5-semialdehyde + L-Glutamate (R00667, EC 2.6.1.13). Catalysed by ornithine--oxo-acid transaminase: oat (127918600).
Step 2: L-Glutamate 5-semialdehyde <=> (S)-1-Pyrroline-5-carboxylate. L-Glutamate 5-semialdehyde <=> (S)-1-Pyrroline-5-carboxylate + H2O (R03314). Non-enzymatic.
Step 3: (S)-1-Pyrroline-5-carboxylate <=> L-Proline. L-Proline + NAD+ <=> (S)-1-Pyrroline-5-carboxylate + NADH + H+ (R01248, EC 1.5.1.2). Catalysed by pyrroline-5-carboxylate reductase: pycr1a (118378117), 118379158, pycr3 (118393357). Alternatively: L-Proline + NADP+ <=> (S)-1-Pyrroline-5-carboxylate + NADPH + H+ (R01251, EC 1.5.1.2). Catalysed by pyrroline-5-carboxylate reductase: pycr1a, 118379158, pycr3.
Step 4: L-Proline => (S)-1-Pyrroline-5-carboxylate. L-Proline + Quinone <=> (S)-1-Pyrroline-5-carboxylate + Hydroquinone (R01253, EC 1.5.5.2). Catalysed by proline dehydrogenase: 118387696, 118391414, prodhb (118393520).

[Creatine pathway (module M00047, complete in this genome)]
Step 1: L-Arginine <=> Guanidinoacetate. L-Arginine + Glycine <=> L-Ornithine + Guanidinoacetate (R00565, EC 2.1.4.1). Catalysed by glycine amidinotransferase: gatm (118377382).
Step 2: Guanidinoacetate => Creatine. S-Adenosyl-L-methionine + Guanidinoacetate <=> S-Adenosyl-L-homocysteine + Creatine (R01883, EC 2.1.1.2). Catalysed by guanidinoacetate N-methyltransferase: 118388482, gamt (118401441).
Step 3: Creatine => Phosphocreatine. ATP + Creatine <=> ADP + Phosphocreatine (R01881, EC 2.7.3.2). Catalysed by creatine kinase: 118359369, ckba (118362602), 118368213, 118371465, 118386743, 118387775, 118391727, 118396398; creatine kinase M-type: zgc:172076 (118365736), 118384153, 118389936, 118390972, 118397309.
Step 4: Phosphocreatine => Creatinine. Phosphocreatine <=> Creatinine + Orthophosphate (R07420). Non-enzymatic.

[Proline biosynthesis, glutamate => proline (module M00015, complete in this genome)]
Step 1: L-Glutamate => L-Glutamyl 5-phosphate. ATP + L-Glutamate <=> ADP + L-Glutamyl 5-phosphate (R00239, EC 2.7.2.11). Catalysed by delta-1-pyrroline-5-carboxylate synthetase: 118357548, 118363618, 118367313.
Step 2: L-Glutamyl 5-phosphate => L-Glutamate 5-semialdehyde. L-Glutamate 5-semialdehyde + Orthophosphate + NADP+ <=> L-Glutamyl 5-phosphate + NADPH + H+ (R03313, EC 1.2.1.41). Catalysed by delta-1-pyrroline-5-carboxylate synthetase: 118357548, 118363618, 118367313.
Step 3: L-Glutamate 5-semialdehyde <=> (S)-1-Pyrroline-5-carboxylate. L-Glutamate 5-semialdehyde <=> (S)-1-Pyrroline-5-carboxylate + H2O (R03314). Non-enzymatic.
Step 4: (S)-1-Pyrroline-5-carboxylate <=> L-Proline. Reaction R01251 (pycr1a, 118379158, pycr3), as in step 3 of module M00972.

[Polyamine biosynthesis, arginine => ornithine => putrescine (module M00134, complete in this genome)]
Step 1: L-Arginine => L-Ornithine. L-Arginine + H2O <=> L-Ornithine + Urea (R00551, EC 3.5.3.1). Catalysed by arginase: 118357514, 118367900, 118375204, 118379071.
Step 2: L-Ornithine => Putrescine. L-Ornithine <=> Putrescine + CO2 (R00670, EC 4.1.1.17). Catalysed by ornithine decarboxylase: 118362641, 118368178.

[GABA biosynthesis, eukaryotes, putrescine => GABA (module M00135, complete in this genome)]
Step 1: Putrescine => N-Acetylputrescine. Reaction R01156. No gene is listed for this step.
Step 2: N-Acetylputrescine => N4-Acetylaminobutanal. N-Acetylputrescine + H2O + Oxygen <=> N4-Acetylaminobutanal + Ammonia + Hydrogen peroxide (R04025, EC 1.4.3.4). Catalysed by monoamine oxidase: 118366589, maoa (118370600), si:ch211-127i16.2 (118387590).
Step 3: N4-Acetylaminobutanal => 4-Acetamidobutanoate. N4-Acetylaminobutanal + NAD+ + H2O <=> 4-Acetamidobutanoate + NADH + H+ (R05050, EC 1.2.1.3). Catalysed by aldehyde dehydrogenase (NAD+): 118363315, aldh3a2b (118365915), 118372471, 118377516, 118377601, 118377603, 118381193, aldh16a1 (118384126); aldehyde dehydrogenase family 9 member A1: aldh9a1a.1 (118393555), aldh9a1b (118401913); aldehyde dehydrogenase family 7 member A1: aldh7a1 (118387278).
Step 4: 4-Acetamidobutanoate => 4-Aminobutanoate. Reaction R01987. No gene is listed for this step.

[Polyamine biosynthesis, arginine => agmatine => putrescine => spermidine (module M00133, partly present)]
Step 1: L-Arginine => Agmatine. Reaction R00566. No gene is listed for this step.
Step 2: Agmatine => Putrescine. Reaction R01157. No gene is listed for this step.
Step 3: New starting compound: S-Adenosyl-L-methionine => S-Adenosylmethioninamine. S-Adenosyl-L-methionine + H+ <=> S-Adenosylmethioninamine + CO2 (R00178, EC 4.1.1.50). Catalysed by S-adenosylmethionine decarboxylase: 118386816, amd1 (118398737).
Step 4: S-Adenosylmethioninamine + Putrescine => Spermidine. S-Adenosylmethioninamine + Putrescine <=> 5'-Methylthioadenosine + Spermidine (R01920, EC 2.5.1.16). Catalysed by spermidine synthase: srm (118360999).

[Further reactions]
* L-Glutamate 5-semialdehyde => L-Glutamate. L-Glutamate 5-semialdehyde + NADP+ + H2O <=> L-Glutamate + NADPH + H+ (R13148, EC 1.2.1.88). Catalysed by 1-pyrroline-5-carboxylate dehydrogenase: aldh4a1 (118388489), 118400220.
* L-Arginine => N(omega)-Hydroxyarginine. L-Arginine + Oxygen + NADPH + H+ <=> N(omega)-Hydroxyarginine + NADP+ + H2O (R00558, EC 1.14.13.39). Catalysed by nitric-oxide synthase, brain: 118357968, nos1 (118393530); nitric-oxide synthase, inducible: nos2b (118394545), 118396987.
* N(omega)-Hydroxyarginine => Nitric oxide. NADPH + 2 N(omega)-Hydroxyarginine + 2 Oxygen + H+ <=> NADP+ + 2 Nitric oxide + 2 L-Citrulline + 2 H2O (R00111, EC 1.14.13.39). Catalysed by nitric-oxide synthase, brain: 118357968, nos1; nitric-oxide synthase, inducible: nos2b, 118396987.
* 4-Guanidinobutanoate <=> 4-Aminobutanoate. 4-Guanidinobutanoate + H2O <=> 4-Aminobutanoate + Urea (R01990, EC 3.5.3.7). Catalysed by taurocyamine/4-guanidinobutanoate/3-guanidinopropanoate hydrolase: agmat (118360762).
* 4-Aminobutanoate => 4-Guanidinobutanoate. L-Arginine + 4-Aminobutanoate <=> L-Ornithine + 4-Guanidinobutanoate (R01989, EC 2.1.4.1). Catalysed by glycine amidinotransferase: gatm.
* 4-Aminobutanoate <=> Homocarnosine. ATP + L-Histidine + 4-Aminobutanoate <=> ADP + Orthophosphate + Homocarnosine (R01991, EC 6.3.2.11). Catalysed by carnosine synthase: 118363382, 118384016.
* 4-Aminobutanoate => Homocarnosine. Homocarnosine + H2O <=> 4-Aminobutanoate + L-Histidine (R01992, EC 3.4.13.18, 3.4.13.20). Catalysed by beta-Ala-His dipeptidase: 118364577; cytosolic nonspecific dipeptidase: cndp2 (118399418).
* Putrescine => 4-Aminobutyraldehyde. Putrescine + Oxygen + H2O <=> 4-Aminobutyraldehyde + Ammonia + Hydrogen peroxide (R01151, EC 1.4.3.22). Catalysed by diamine oxidase: aoc1 (118371680), 118382767.
* 4-Aminobutyraldehyde => 4-Aminobutanoate. 4-Aminobutyraldehyde + NADP+ + H2O <=> 4-Aminobutanoate + NADPH + H+ (R01986, EC 1.2.1.3). Catalysed by aldehyde dehydrogenase (NAD+): 118363315, aldh3a2b, 118372471, 118377516, 118377601, 118377603, 118381193, aldh16a1; aldehyde dehydrogenase family 9 member A1: aldh9a1a.1, aldh9a1b; aldehyde dehydrogenase family 7 member A1: aldh7a1.
* 4-Aminobutyraldehyde => 4-Aminobutanoate. 4-Aminobutyraldehyde + NAD+ + H2O <=> 4-Aminobutanoate + NADH + H+ (R02549, EC 1.2.1.3). Catalysed by aldehyde dehydrogenase (NAD+): 118363315, aldh3a2b, 118372471, 118377516, 118377601, 118377603, 118381193, aldh16a1; aldehyde dehydrogenase family 9 member A1: aldh9a1a.1, aldh9a1b; aldehyde dehydrogenase family 7 member A1: aldh7a1.
* Putrescine => N-Acetylputrescine. Acetyl-CoA + Putrescine <=> CoA + N-Acetylputrescine (R01154, EC 2.3.1.57). Catalysed by diamine N-acetyltransferase: 118361712, 118369803, 118369830, 118385039, sat1a.2 (118390457), 118392012, sat2b (118396327).
* S-Adenosylmethioninamine + Spermidine => Spermine. S-Adenosylmethioninamine + Spermidine <=> 5'-Methylthioadenosine + Spermine (R02869, EC 2.5.1.22). Catalysed by spermine synthase: 118385058, 118390429.
* Spermine => Spermidine. Spermine + Oxygen + H2O <=> Spermidine + 3-Aminopropanal + Hydrogen peroxide (R09076, EC 1.5.3.16). Catalysed by spermine oxidase: 118362919, smox (118395362).
* L-Glutamate 5-semialdehyde => L-Glutamate. L-Glutamate 5-semialdehyde + NAD+ + H2O <=> L-Glutamate + NADH + H+ (R00245, EC 1.2.1.88). Catalysed by 1-pyrroline-5-carboxylate dehydrogenase: aldh4a1, 118400220.
* (S)-1-Pyrroline-5-carboxylate => L-Glutamate. (S)-1-Pyrroline-5-carboxylate + NAD+ + 2 H2O <=> L-Glutamate + NADH + H+ (R00707, EC 1.2.1.88). Catalysed by 1-pyrroline-5-carboxylate dehydrogenase: aldh4a1, 118400220.
* L-Proline => Hydroxyproline. L-Proline + 2-Oxoglutarate + Oxygen <=> Hydroxyproline + Succinate + CO2 (R01252, EC 1.14.11.2). Catalysed by prolyl 4-hydroxylase: p4ha1a (118357515), 118367920, 118369773, p4ha2 (118389815), 118390885, 118391755, p4ha3 (118397431).
* Hydroxyproline => L-1-Pyrroline-3-hydroxy-5-carboxylate. Hydroxyproline + Quinone <=> L-1-Pyrroline-3-hydroxy-5-carboxylate + Hydroquinone (R03295, EC 1.5.5.3). Catalysed by hydroxyproline dehydrogenase: prodh2 (118357763).
* L-1-Pyrroline-3-hydroxy-5-carboxylate => Hydroxyproline. Hydroxyproline + NAD+ <=> L-1-Pyrroline-3-hydroxy-5-carboxylate + NADH + H+ (R03291, EC 1.5.1.2). Catalysed by pyrroline-5-carboxylate reductase: pycr1a, 118379158, pycr3.
* L-1-Pyrroline-3-hydroxy-5-carboxylate => Hydroxyproline. Hydroxyproline + NADP+ <=> L-1-Pyrroline-3-hydroxy-5-carboxylate + NADPH + H+ (R03293, EC 1.5.1.2). Catalysed by pyrroline-5-carboxylate reductase: pycr1a, 118379158, pycr3.
* L-4-Hydroxyglutamate semialdehyde => L-erythro-4-Hydroxyglutamate. L-erythro-4-Hydroxyglutamate + NADH + H+ <=> L-4-Hydroxyglutamate semialdehyde + NAD+ + H2O (R05051, EC 1.2.1.88). Catalysed by 1-pyrroline-5-carboxylate dehydrogenase: aldh4a1, 118400220.
* L-erythro-4-Hydroxyglutamate => (4R)-4-Hydroxy-2-oxoglutarate. L-erythro-4-Hydroxyglutamate + 2-Oxoglutarate <=> (4R)-4-Hydroxy-2-oxoglutarate + L-Glutamate (R05052, EC 2.6.1.1). Catalysed by aspartate aminotransferase, cytoplasmic: got1l1 (118358334), 118398614, 118402783; aspartate aminotransferase, mitochondrial: 118359910, 118393908, got2a (118396684), 118401250.
* (4R)-4-Hydroxy-2-oxoglutarate => Glyoxylate + Pyruvate. (4R)-4-Hydroxy-2-oxoglutarate <=> Pyruvate + Glyoxylate (R00471, EC 4.1.3.16). Catalysed by 4-hydroxy-2-oxoglutarate aldolase: hoga1 (127932411).
* L-1-Pyrroline-3-hydroxy-5-carboxylate => L-erythro-4-Hydroxyglutamate. L-1-Pyrroline-3-hydroxy-5-carboxylate + NAD+ + 2 H2O <=> L-erythro-4-Hydroxyglutamate + NADH + H+ (R04444, EC 1.2.1.88). Catalysed by 1-pyrroline-5-carboxylate dehydrogenase: aldh4a1, 118400220.
* L-1-Pyrroline-3-hydroxy-5-carboxylate => L-erythro-4-Hydroxyglutamate. L-1-Pyrroline-3-hydroxy-5-carboxylate + NADP+ + 2 H2O <=> L-erythro-4-Hydroxyglutamate + NADPH + H+ (R04445, EC 1.2.1.88). Catalysed by 1-pyrroline-5-carboxylate dehydrogenase: aldh4a1, 118400220.
* D-Proline => 1-Pyrroline-2-carboxylate. D-Proline + Oxygen <=> 1-Pyrroline-2-carboxylate + Hydrogen peroxide (R02894, EC 1.4.3.3). Catalysed by D-amino-acid oxidase: dao.2 (118358411).
* Peptide => L-Proline. Peptide + H2O <=> L-Proline + Peptide (R00135, EC 3.4.11.5). Catalysed by cytosol aminopeptidase: 127927173.
* trans-3-Hydroxy-L-proline => 1-Pyrroline-2-carboxylate. trans-3-Hydroxy-L-proline <=> 1-Pyrroline-2-carboxylate + H2O (R04374, EC 4.2.1.77). Catalysed by trans-L-3-hydroxyproline dehydratase: 118398558.

[Compounds on the reference map, across all species]
Peptide; S-Adenosyl-L-methionine; Pyruvate; L-Glutamate; Glyoxylate; L-Arginine; L-Ornithine; Urea; Putrescine; L-Proline; Agmatine; Sarcosine; p-Coumaroyl-CoA; Creatine; Spermidine; 4-Aminobutanoate; Feruloyl-CoA; 5-Aminopentanoate; N-Carbamoylputrescine; L-Aspartate 4-semialdehyde; Nitric oxide; 4-Aminobutyraldehyde; Guanidinoacetate; Spermine; D-Proline; Creatinine; Homocarnosine; 1,3-Diaminopropane; 4-Guanidinobutanoate; N-Carbamoylsarcosine; 5-Amino-2-oxopentanoic acid; S-Adenosylmethioninamine; Hydroxyproline; L-Glutamate 5-semialdehyde; N-Acetyl-L-glutamate 5-semialdehyde; Nopaline; Phosphocreatine; N-Methylhydantoin; 4-Guanidinobutanal; N-Acetylputrescine; 4-Acetamidobutanoate; 4-Guanidinobutanamide; Phosphoguanidinoacetate; L-Glutamyl 5-phosphate; N2-Succinyl-L-arginine; Norspermidine; N2-Succinyl-L-ornithine; 1-Pyrroline-2-carboxylate; 5-Guanidino-2-oxopentanoate; (S)-1-Pyrroline-5-carboxylate; Octopine; L-1-Pyrroline-3-hydroxy-5-carboxylate; trans-3-Hydroxy-L-proline; N-Succinyl-L-glutamate; N-Succinyl-L-glutamate 5-semialdehyde; N(omega)-Hydroxyarginine; N4-Acetylaminobutanal; L-4-Hydroxyglutamate semialdehyde; L-Arginine phosphate; (4R)-4-Hydroxy-2-oxoglutarate; L-erythro-4-Hydroxyglutamate; Feruloylputrescine; gamma-L-Glutamylputrescine; gamma-Glutamyl-gamma-aminobutyraldehyde; 4-(L-gamma-Glutamylamino)butanoate; Carboxyspermidine; Carboxynorspermidine; p-Coumaroylputrescine; cis-3-Hydroxy-L-proline; N1-(3-Aminopropyl)agmatine; N1-[(S)-3-amino-3-carboxypropyl]agmatine

[Modules complete in this genome]
* Polyamine biosynthesis, arginine => ornithine => putrescine (M00134)
* GABA biosynthesis, eukaryotes, putrescine => GABA (M00135)
* Creatine pathway (M00047)
* Proline biosynthesis, glutamate => proline (M00015)
* Proline degradation, proline => glutamate (M00970)
* Proline metabolism (M00972)

[Related pathways]
* Citrate cycle (TCA cycle); Arginine biosynthesis; Alanine, aspartate and glutamate metabolism; Glycine, serine and threonine metabolism; Cysteine and methionine metabolism; Lysine degradation; beta-Alanine metabolism; D-Amino acid metabolism; Glutathione metabolism; Glyoxylate and dicarboxylate metabolism; Butanoate metabolism; Pantothenate and CoA biosynthesis
